Organism: Gillisella taibaishanensis. Proteins placed by automatic annotation (unreviewed entries).

Member: thymidylate synthase (EC 2.1.1.45). Genes: thyA (BJF91_18580, A0A1Q9A5I9)
  dUMP + (6R)-5,10-methylene-5,6,7,8-tetrahydrofolate = 7,8-dihydrofolate + dTMP [RHEA:12104]

Pathway: dTTP biosynthesis (pyrimidine metabolism) in Gillisella taibaishanensis.
